Organism: Pengzhenrongella frigida. Proteins placed by automatic annotation (unreviewed entries).

Member: cytochrome-c oxidase (EC 7.1.1.9). Genes: ctaD (EUA98_14405, A0A4Q5N190)
  4 Fe(II)-[cytochrome c] + O2 + 8 H(+)(in) = 4 Fe(III)-[cytochrome c] + 2 H2O + 4 H(+)(out) [RHEA:11436]

Pathway: oxidative phosphorylation (energy metabolism) in Pengzhenrongella frigida.
